# Mismatch repair - Pseudolactococcus paracarnosus
KEGG pathway lpaa03430
Organism: Pseudolactococcus paracarnosus (Prokaryotes > Bacteria > Bacilli > Pseudolactococcus)
Genes are placed on KEGG's reference pathway by orthology. The organism may not use every step.
Class: Genetic Information Processing > Replication and repair

## Genes
* BHS01_01650: DNA mismatch repair protein MutS [K03555]
* BHS01_03840: DNA mismatch repair protein MutS [K07456]
* BHS01_01685: DNA mismatch repair protein MutL [K03572]
* BHS01_04660: ATP-dependent DNA helicase PcrA [K03657; EC 5.6.2.4]
* BHS01_06875: exodeoxyribonuclease VII large subunit [K03601; EC 3.1.11.6]
* BHS01_06870: exodeoxyribonuclease VII small subunit [K03602; EC 3.1.11.6]
* BHS01_02530: single-stranded-DNA-specific exonuclease RecJ [K07462; EC 3.1.-.-]
* BHS01_10125: single-stranded DNA-binding protein [K03111]
* BHS01_01880: single-stranded DNA-binding protein [K03111]
* BHS01_07595: DNA polymerase III subunit alpha [K02337; EC 2.7.7.7]
* polC (BHS01_01030): PolC-type DNA polymerase III [K03763; EC 2.7.7.7]
* BHS01_11105: DNA polymerase III subunit beta [K02338; EC 2.7.7.7]
* BHS01_01740: DNA polymerase III subunit gamma/tau [K02343; EC 2.7.7.7]
* BHS01_06475: DNA polymerase III subunit delta [K02340; EC 2.7.7.7]
* BHS01_02680: DNA polymerase III subunit delta' [K02341; EC 2.7.7.7]
* BHS01_03640: DNA polymerase III subunit epsilon [K02342; EC 2.7.7.7]
* ligA (BHS01_03205): DNA ligase (NAD(+)) LigA [K01972; EC 6.5.1.2]
